Pathway: Taurine and hypotaurine metabolism - Paenibacillus sonchi
KEGG pathway pson00430
Organism: Paenibacillus sonchi (Prokaryotes > Bacteria > Bacilli > Paenibacillus)
Genes are placed on KEGG's reference pathway by orthology. The organism may not use every step.
Class: Metabolism > Metabolism of other amino acids

## Phosphate acetyltransferase-acetate kinase pathway, acetyl-CoA => acetate (module M00579, complete in this genome)
1. Acetyl-CoA <=> Acetyl phosphate. Acetyl-CoA + Orthophosphate <=> CoA + Acetyl phosphate (R00230, EC 2.3.1.8). Catalysed by putative phosphotransacetylase: JI735_27705.
2. Acetyl phosphate <=> Acetate. ATP + Acetate <=> ADP + Acetyl phosphate (R00315, EC 2.7.2.1). Catalysed by acetate kinase: JI735_29915.

## Further reactions
- Taurine + Pyruvate <=> Sulfoacetaldehyde + L-Alanine (R05652, EC 2.6.1.77). Catalysed by taurine-pyruvate aminotransferase: JI735_06895.
- L-Alanine <=> Pyruvate. L-Alanine + NAD+ + H2O <=> Pyruvate + Ammonia + NADH + H+ (R00396, EC 1.4.1.1). Catalysed by alanine dehydrogenase: ald (JI735_10195).

## Modules complete in this genome
- Phosphate acetyltransferase-acetate kinase pathway, acetyl-CoA => acetate (M00579)
